A KEGG organism pathway
Organism: Candidatus Steffania adelgidicola (Prokaryotes > Bacteria > other Gammaproteobacteria > Steffania)
Projected from a reference pathway through KEGG orthologs, so not all of it need apply to this organism.
Only part of this genome's gene assignments is listed here.

## Reactions
  L-Tyrosine <=> 3-(4-Hydroxyphenyl)pyruvate. L-Tyrosine + 2-Oxoglutarate <=> 3-(4-Hydroxyphenyl)pyruvate + L-Glutamate (R00734, EC 2.6.1.57, 2.6.1.9). Catalysed by histidinol-phosphate aminotransferase: hisC (GFK82_00737); aromatic-amino-acid transaminase: tyrB (GFK82_00028).

Name of this pathway: Tyrosine metabolism - Candidatus Steffania adelgidicola
KEGG pathway sade00350
Class: Metabolism > Amino acid metabolism
